L-arginine biosynthesis in Bifidobacterium erythrocebi

Class: Amino-acid biosynthesis. Proteins placed by automatic annotation (unreviewed entries).

Sub-pathway: N(2)-acetyl-L-ornithine from L-glutamate
Step 1 of 4: amino-acid N-acetyltransferase (EC 2.3.1.1); glutamate N-acetyltransferase (EC 2.3.1.35). Genes: argJ (G1C98_1203, A0A7Y0HVP8)
  L-glutamate + acetyl-CoA = N-acetyl-L-glutamate + CoA + H(+) [RHEA:24292]
  N(2)-acetyl-L-ornithine + L-glutamate = N-acetyl-L-glutamate + L-ornithine [RHEA:15349]
Step 2 of 4: acetylglutamate kinase (EC 2.7.2.8). Genes: argB (G1C98_1202, A0A7Y0HUR5)
  N-acetyl-L-glutamate + ATP = N-acetyl-L-glutamyl 5-phosphate + ADP [RHEA:14629]
Step 3 of 4: N-acetyl-gamma-glutamyl-phosphate reductase (EC 1.2.1.38). Genes: argC (G1C98_1204, A0A7Y0HVB5)
  N-acetyl-L-glutamate 5-semialdehyde + phosphate + NADP(+) = N-acetyl-L-glutamyl 5-phosphate + NADPH + H(+) [RHEA:21588]
Step 4 of 4: acetylornithine transaminase (EC 2.6.1.11). Genes: argD (G1C98_1201, A0A7Y0HTQ9)
  N(2)-acetyl-L-ornithine + 2-oxoglutarate = N-acetyl-L-glutamate 5-semialdehyde + L-glutamate [RHEA:18049]

Sub-pathway: carbamoyl phosphate from bicarbonate
Step 1 of 1: carbamoyl-phosphate synthase (glutamine-hydrolyzing) (EC 6.3.5.5). Genes: carA (G1C98_0544, A0A7Y0HUN7)
  hydrogencarbonate + L-glutamine + 2 ATP + H2O = carbamoyl phosphate + L-glutamate + 2 ADP + phosphate + 2 H(+) [RHEA:18633]
  L-glutamine + H2O = L-glutamate + NH4(+) [RHEA:15889]
Step 1 of 1: carbamoyl-phosphate synthase (glutamine-hydrolyzing) (EC 6.3.5.5); carbamoyl-phosphate synthase (ammonia) (EC 6.3.4.16). Genes: carB (G1C98_0545, A0A7Y0HVH0)
  hydrogencarbonate + L-glutamine + 2 ATP + H2O = carbamoyl phosphate + L-glutamate + 2 ADP + phosphate + 2 H(+) [RHEA:18633]
  hydrogencarbonate + NH4(+) + 2 ATP = carbamoyl phosphate + 2 ADP + phosphate + 2 H(+) [RHEA:18029]

Sub-pathway: L-arginine from L-ornithine and carbamoyl phosphate
Step 2 of 3: argininosuccinate synthase (EC 6.3.4.5). Genes: argG (G1C98_1198, A0A7Y0EU41)
  L-citrulline + L-aspartate + ATP = 2-(N(omega)-L-arginino)succinate + AMP + diphosphate + H(+) [RHEA:10932]
Step 3 of 3: argininosuccinate lyase (EC 4.3.2.1). Genes: argH (G1C98_1197, A0A7Y0EW60)
  2-(N(omega)-L-arginino)succinate = fumarate + L-arginine [RHEA:24020]

Not placed at a step:
Other members. Genes: argR (G1C98_1199, A0A7Y0EUY4)
